Organism: Alginatibacterium sediminis. Proteins placed by automatic annotation (unreviewed entries).

Member: glucose-6-phosphate isomerase (EC 5.3.1.9). Genes: pgi (DBZ36_00775, A0A420ENH2)
  alpha-D-glucose 6-phosphate = beta-D-fructose 6-phosphate [RHEA:11816]
Member: triose-phosphate isomerase (EC 5.3.1.1). Genes: tpiA (DBZ36_05645, A0A420EHA3), tpiA (DBZ36_07570, A0A420EHR9)
  D-glyceraldehyde 3-phosphate = dihydroxyacetone phosphate [RHEA:18585]
Member: phosphoenolpyruvate carboxykinase (ATP) (EC 4.1.1.49). Genes: pckA (DBZ36_19270, A0A420E5R2)
  oxaloacetate + ATP = phosphoenolpyruvate + ADP + CO2 [RHEA:18617]

Pathway: gluconeogenesis (carbohydrate biosynthesis) in Alginatibacterium sediminis.
